# Flagellar assembly - Thalassospira xiamenensis
KEGG pathway txi02040
Organism: Thalassospira xiamenensis (Prokaryotes > Bacteria > Alphaproteobacteria > Thalassospira)
Genes are placed on KEGG's reference pathway by orthology. The organism may not use every step.
Class: Cellular Processes > Cell motility

[Genes]
- TH3_03960: flagellar hook-basal body protein FliE [K02408]
- fliF (TH3_03745): flagellar MS-ring protein [K02409]
- fliG (TH3_10640): flagellar motor switch protein G [K02410]
- fliH (TH3_03740): flagellar assembly protein H [K02411]
- fliI (TH3_03650): flagellum-specific ATP synthase [K02412; EC 7.4.2.8]
- TH3_03655: hypothetical protein [K02413]
- TH3_03760: flagellar hook-length control protein [K02414]
- TH3_03865: flagellar basal body-associated protein FliL [K02415]
- fliM (TH3_03870): flagellar motor switch protein FliM [K02416]
- TH3_12435: flagellar motor switch protein [K02417]
- TH3_03735: flagellar motor switch protein FliN [K02417]
- TH3_03930: flagellar assembly protein FliO [K02418]
- TH3_03925: flagellar biosynthesis protein FliP [K02419]
- TH3_03965: flagellar biosynthesis protein FliQ [K02420]
- fliR (TH3_03970): flagellar biosynthesis protein FliR [K02421]
- flhA (TH3_03720): flagellar biosynthesis protein FlhA [K02400]
- TH3_03975: flagellar biosynthetic protein FlhB [K02401]
- flgA (TH3_03850): flagellar basal body P-ring biosynthesis protein FlgA [K02386]
- TH3_03950: flagellar basal-body rod protein FlgB [K02387]
- TH3_03955: flagellar basal-body rod protein FlgC [K02388]
- TH3_03755: flagellar basal-body rod modification protein FlgD [K02389]
- TH3_03750: Flagellar hook protein flgE [K02390]
- TH3_03860: flagellar basal-body rod protein FlgF [K02391]
- flgG (TH3_03855): flagellar basal body rod protein FlgG [K02392]
- flgH (TH3_03845): flagellar basal body L-ring protein [K02393]
- TH3_03830: flagellar P-ring protein [K02394]
- TH3_03825: hypothetical protein [K02395]
- TH3_03815: hypothetical protein [K02396]
- flgL (TH3_03810): flagellar hook-associated protein FlgL [K02397]
- TH3_03775: flagellin domain-containing protein [K02406]
- TH3_03780: flagellin, C-terminal:flagellin, N-terminal [K02406]
- TH3_03785: flagellin [K02406]
- TH3_03795: flagellin [K02406]
- TH3_03800: flagellin [K02406]
- TH3_02755: flagellin domain-containing protein [K02406]
- TH3_03770: flagellar hook-associated protein 2 (FliD, filament cap protein) precursor [K02407]
- TH3_03765: flagellar protein FliS [K02422]
- TH3_16860: chemotaxis protein PomA [K02556]
- TH3_08115: MotA/TolQ/ExbB proton channel [K02556]
- TH3_03730: chemotaxis protein [K02556]
- TH3_10145: flagellar motor component [K02556]
- TH3_16865: OmpA family protein [K02557]
- TH3_08110: OmpA/MotB protein [K02557]
- TH3_07050: hypothetical protein [K02557]
- TH3_03900: chemotaxis MotB protein [K02557]
- TH3_10150: OmpA/MotB domain-containing protein [K02557]
- TH3_16320: RNA polymerase sigma factor RpoD [K03086]
- TH3_19705: RNA polymerase factor sigma-54 [K03092]
- TH3_03725: flagellar genes transcriptional regulator [K10943]
